Aminoacyl-tRNA biosynthesis - Mucilaginibacter rubeus
KEGG pathway mrub00970
Organism: Mucilaginibacter rubeus (Prokaryotes > Bacteria > Bacteroidota > Mucilaginibacter)
Genes are placed on KEGG's reference pathway by orthology. The organism may not use every step.
Class: Genetic Information Processing > Translation

[Reactions]
L-Tyrosine => L-Tyrosyl-tRNA(Tyr). ATP + L-Tyrosine + tRNA(Tyr) <=> AMP + Diphosphate + L-Tyrosyl-tRNA(Tyr) (R02918, EC 6.1.1.1). Catalysed by tyrosyl-tRNA synthetase: DEO27_017780.
L-Alanine => L-Alanyl-tRNA. ATP + L-Alanine + tRNA(Ala) <=> AMP + Diphosphate + L-Alanyl-tRNA (R03038, EC 6.1.1.7). Catalysed by alanyl-tRNA synthetase: alaS (DEO27_004955).
L-Arginine => L-Arginyl-tRNA(Arg). ATP + L-Arginine + tRNA(Arg) <=> AMP + Diphosphate + L-Arginyl-tRNA(Arg) (R03646, EC 6.1.1.19). Catalysed by arginyl-tRNA synthetase: DEO27_006505.
L-Asparagine => L-Asparaginyl-tRNA(Asn). ATP + L-Asparagine + tRNA(Asn) <=> AMP + Diphosphate + L-Asparaginyl-tRNA(Asn) (R03648, EC 6.1.1.22). Catalysed by asparaginyl-tRNA synthetase: asnS (DEO27_029410).
L-Asparaginyl-tRNA(Asn) => L-Aspartyl-tRNA(Asn). L-Asparaginyl-tRNA(Asn) + L-Glutamate + Orthophosphate + ADP <=> L-Aspartyl-tRNA(Asn) + L-Glutamine + ATP + H2O (R04212, EC 6.3.5.6). Catalysed by aspartyl-tRNA(Asn)/glutamyl-tRNA(Gln) amidotransferase subunit A: gatA (DEO27_020245); aspartyl-tRNA(Asn)/glutamyl-tRNA(Gln) amidotransferase subunit B: gatB (DEO27_004965); aspartyl-tRNA(Asn)/glutamyl-tRNA(Gln) amidotransferase subunit C: gatC (DEO27_005450).
L-Cysteine => L-Cysteinyl-tRNA(Cys). ATP + L-Cysteine + tRNA(Cys) <=> AMP + Diphosphate + L-Cysteinyl-tRNA(Cys) (R03650, EC 6.1.1.16). Catalysed by cysteinyl-tRNA synthetase: DEO27_029055.
L-Glutamine => Glutaminyl-tRNA. ATP + L-Glutamine + tRNA(Gln) <=> AMP + Diphosphate + Glutaminyl-tRNA (R03652, EC 6.1.1.18). Catalysed by glutaminyl-tRNA synthetase: DEO27_027165.
Glutaminyl-tRNA => L-Glutamyl-tRNA(Gln). Glutaminyl-tRNA + L-Glutamate + Orthophosphate + ADP <=> L-Glutamyl-tRNA(Gln) + L-Glutamine + ATP + H2O (R03905, EC 6.3.5.7). Catalysed by aspartyl-tRNA(Asn)/glutamyl-tRNA(Gln) amidotransferase subunit A: gatA; aspartyl-tRNA(Asn)/glutamyl-tRNA(Gln) amidotransferase subunit B: gatB; aspartyl-tRNA(Asn)/glutamyl-tRNA(Gln) amidotransferase subunit C: gatC.
Glycine => Glycyl-tRNA(Gly). ATP + Glycine + tRNA(Gly) <=> AMP + Diphosphate + Glycyl-tRNA(Gly) (R03654, EC 6.1.1.14). Catalysed by glycyl-tRNA synthetase: DEO27_019120.
L-Histidine => L-Histidyl-tRNA(His). ATP + L-Histidine + tRNA(His) <=> AMP + Diphosphate + L-Histidyl-tRNA(His) (R03655, EC 6.1.1.21). Catalysed by histidyl-tRNA synthetase: DEO27_025795.
L-Isoleucine => L-Isoleucyl-tRNA(Ile). ATP + L-Isoleucine + tRNA(Ile) <=> AMP + Diphosphate + L-Isoleucyl-tRNA(Ile) (R03656, EC 6.1.1.5). Catalysed by isoleucyl-tRNA synthetase: DEO27_027520.
L-Leucine => L-Leucyl-tRNA. ATP + L-Leucine + tRNA(Leu) <=> AMP + Diphosphate + L-Leucyl-tRNA (R03657, EC 6.1.1.4). Catalysed by leucyl-tRNA synthetase: DEO27_030075.
L-Lysine => L-Lysyl-tRNA. ATP + L-Lysine + tRNA(Lys) <=> AMP + Diphosphate + L-Lysyl-tRNA (R03658, EC 6.1.1.6). Catalysed by lysyl-tRNA synthetase, class II: lysS (DEO27_012545).
L-Methionine => L-Methionyl-tRNA. ATP + L-Methionine + tRNA(Met) <=> AMP + Diphosphate + L-Methionyl-tRNA (R03659, EC 6.1.1.10). Catalysed by methionyl-tRNA synthetase: metG (DEO27_026515).
L-Methionyl-tRNA + 10-Formyltetrahydrofolate <=> Tetrahydrofolate + N-Formylmethionyl-tRNA (R03940, EC 2.1.2.9). Catalysed by methionyl-tRNA formyltransferase: DEO27_018160.
L-Phenylalanine => L-Phenylalanyl-tRNA(Phe). ATP + L-Phenylalanine + tRNA(Phe) <=> AMP + Diphosphate + L-Phenylalanyl-tRNA(Phe) (R03660, EC 6.1.1.20). Catalysed by phenylalanyl-tRNA synthetase alpha chain: pheS (DEO27_001130); phenylalanyl-tRNA synthetase beta chain: DEO27_019010.
L-Proline => L-Prolyl-tRNA(Pro). ATP + L-Proline + tRNA(Pro) <=> AMP + Diphosphate + L-Prolyl-tRNA(Pro) (R03661, EC 6.1.1.15). Catalysed by prolyl-tRNA synthetase: DEO27_002030.
L-Serine => L-Seryl-tRNA(Ser). ATP + L-Serine + tRNA(Ser) <=> AMP + Diphosphate + L-Seryl-tRNA(Ser) (R03662, EC 6.1.1.11). Catalysed by seryl-tRNA synthetase: serS (DEO27_024885).
L-Threonine => L-Threonyl-tRNA(Thr). ATP + L-Threonine + tRNA(Thr) <=> AMP + Diphosphate + L-Threonyl-tRNA(Thr) (R03663, EC 6.1.1.3). Catalysed by threonyl-tRNA synthetase: thrS (DEO27_009445).
L-Tryptophan => L-Tryptophanyl-tRNA(Trp). ATP + L-Tryptophan + tRNA(Trp) <=> AMP + Diphosphate + L-Tryptophanyl-tRNA(Trp) (R03664, EC 6.1.1.2). Catalysed by tryptophanyl-tRNA synthetase: trpS (DEO27_005440).
L-Valine => L-Valyl-tRNA(Val). ATP + L-Valine + tRNA(Val) <=> AMP + Diphosphate + L-Valyl-tRNA(Val) (R03665, EC 6.1.1.9). Catalysed by valyl-tRNA synthetase: DEO27_018095.
L-Aspartate => L-Aspartyl-tRNA(Asp). tRNA(Asp) + L-Aspartate + ATP <=> L-Aspartyl-tRNA(Asp) + Diphosphate + AMP (R05577, EC 6.1.1.12). Catalysed by aspartyl-tRNA synthetase: aspS (DEO27_026185).
L-Glutamate => L-Glutamyl-tRNA(Glu). tRNA(Glu) + L-Glutamate + ATP <=> L-Glutamyl-tRNA(Glu) + Diphosphate + AMP (R05578, EC 6.1.1.17). Catalysed by glutamyl-tRNA synthetase: DEO27_023910, DEO27_025890.
L-Serine => L-Seryl-tRNA(Sec). ATP + L-Serine + tRNA(Sec) <=> AMP + Diphosphate + L-Seryl-tRNA(Sec) (R08218, EC 6.1.1.11). Catalysed by seryl-tRNA synthetase: serS.

[Other genes on the map]
DEO27_019895: tRNA-Ile [K14227]
DEO27_031085: tRNA-Phe [K14231]
